L-proline biosynthesis in Aspergillus versicolor CBS 583.65

Class: Amino-acid biosynthesis. Proteins placed by automatic annotation (unreviewed entries).

Sub-pathway: L-glutamate 5-semialdehyde from L-glutamate
Step 2 of 2: glutamate-5-semialdehyde dehydrogenase (EC 1.2.1.41). Genes: ASPVEDRAFT_130520 (A0A1L9PHJ5)
  L-glutamate 5-semialdehyde + phosphate + NADP(+) = L-glutamyl 5-phosphate + NADPH + H(+) [RHEA:19541]

Sub-pathway: L-glutamate 5-semialdehyde from L-ornithine
Step 1 of 1: ornithine aminotransferase (EC 2.6.1.13). Genes: ASPVEDRAFT_123640 (A0A1L9P9Y0), ASPVEDRAFT_126025 (A0A1L9PDM7), ASPVEDRAFT_83506 (A0A1L9PKL9), ASPVEDRAFT_142104 (A0A1L9Q101)
  a 2-oxocarboxylate + L-ornithine = L-glutamate 5-semialdehyde + an L-alpha-amino acid [RHEA:13877]

Sub-pathway: L-proline from L-glutamate 5-semialdehyde
Step 1 of 1: pyrroline-5-carboxylate reductase (EC 1.5.1.2). Genes: ASPVEDRAFT_26290 (A0A1L9PD99)
  L-proline + NADP(+) = (S)-1-pyrroline-5-carboxylate + NADPH + 2 H(+) [RHEA:14109]
